UDP-alpha-D-xylose biosynthesis in Leptospira weilii str. UI 13098

Class: Nucleotide-sugar biosynthesis. Proteins placed by automatic annotation (unreviewed entries).

Other members. Genes: LEP1GSC108_1614 (M6PYB0)
